EMBL GEMs Thermonema rossianum DSM 10300: Fatty Acid Metabolism
Organism: Thermonema rossianum DSM 10300
3 reactions.
The model file names no subsystems; reactions are grouped by the subsystem or pathway that their identifiers have in BiGG, VMH, KEGG or MetaCyc, so a group may be only a fragment of its pathway.

1. PLCD
   H2O + Phosphatidyl 1D myo inositol => 1,2-Diacyl-sn-glycerol (dihexadecanoyl, n-C16:0) + H+ + 1D-myo-Inositol 1-phosphate  (cytosol)

2. PLIPA1E160, EC 3.1.1.32
   H2O + Phosphatidylethanolamine (dihexadecanoyl, n-C16:0) => 2-Acyl-sn-glycero-3-phosphoethanolamine (n-C16:0) + H+ + Hexadecanoate (n-C16:0)  (cytosol)

3. PLIPA1E180, EC 3.1.1.32
   H2O + Phosphatidylethanolamine (dioctadecanoyl, n-C18:0) => 2-Acyl-sn-glycero-3-phosphoethanolamine (n-C18:0) + H+ + Octadecanoate (n-C18:0)  (cytosol)